Organism: Carpinus fangiana
Source: MapMan bin assignment (PLAZA 5.0)

Genes assigned to this bin (1):
- Cfa013448

MapMan bin: Protein homeostasis > ubiquitin-proteasome system > membrane-associated protein degradation > ER-associated protein degradation (ERAD) > HRD1 E3 ubiquitin ligase complex > associated plant-specific component EBS7
Identifier: 19.2.4.2.1.5
Parent bin: Protein homeostasis > ubiquitin-proteasome system > membrane-associated protein degradation > ER-associated protein degradation (ERAD) > HRD1 E3 ubiquitin ligase complex
